A KEGG organism pathway
Organism: Ctenopharyngodon idella (grass carp) (Eukaryotes > Animals > Fishes > Cypriniformes)
Genes are placed on KEGG's reference pathway by orthology. The organism may not use every step.

[Interactions and regulation (reference wiring, genes placed by orthology)]
  The complex of wasf1/127501933 [WASF1] + abi2b/abi2a + brk1 + nckap1/nckap1l + cyfip2/cyfip1 activates arpc5b group (arpc5b, arpc5lb, arpc5la, arpc4, arpc4l, arpc3, arpc1a, arpc1b, actr3b, actr3, actr2a, actr2b, arpc2, 127495823 [ARPC5], 127523669 [ARPC5], zgc:86896, zgc:101810).
  arpc5b group activates actb2/actb1.
  wnt16 group (wnt16, wnt4b, wnt4, wnt1, wnt2, wnt2ba, wnt2bb, wnt3a, wnt3, wnt5b, wnt5a, wnt6a, wnt6b, wnt7ab, wnt7bb, wnt7ba, wnt7aa, wnt8a, wnt8b, wnt10b, wnt10a, wnt11f2, wnt11, wnt9a, wnt9b, 127494617 [WNT8]) activates the complex of lrp5/lrp6 + fzd9b group (fzd9b, fzd9a, fzd10, fzd2, fzd8b, fzd8a, fzd5, fzd3b, fzd3a, fzd1, fzd7b, fzd7a, fzd4, 127497325 [FZD6], 127501926 [FZD6]).
  The complex of lrp5/lrp6 + fzd9b group activates dvl3a group (dvl3a, dvl1a, dvl2, dvl1b, 127499988 [DVL], 127512658 [DVL]).
  dvl3a group inhibits the complex of gsk3bb/gsk3ba + axin1/axin2 + apc/apc2.
  cdh2 group (cdh2, cdh4, cdh5, cdh6, cdh7a, cdh8, cdh10a, cdh11, cdh12a, cdh12b, cdh13, cdh15, cdh16, cdh17, cdh26.1, cdh23, cdh22, 127504911 [CDH2], 127523514 [CDH10], 127523913 [CDH18], 127516447 [CDH1]) dissociates from ctnnd1/ctnnd2a/ctnnd2b and ctnnb1/127501156 [CTNNB1].
  ctnnd1/ctnnd2a/ctnnd2b activates vav2 group (vav2, vav3a, vav3b, 127517981 [VAV]).
  ctnnd1/ctnnd2a/ctnnd2b inhibits rhoac group (rhoac, rhoca, rhoab, rhocb, rhoaa, 127521361 [RHOA]).
  vav2 group activates cdc42l/cdc42l2/cdc42 and rac1b group (rac1b, rac1a, rac2, rac3a, rac3b, 127505389 [RAC1], 127508687 [RAC1]).
  rhoac group activates rock1/rock2a/127502798 [ROCK2].
  rock1/rock2a/127502798 [ROCK2] indirectly activates chuk/ikbkb/ikbkg.
  chuk/ikbkb/ikbkg activates nfkbiab/nfkbiaa by phosphorylation.
  nfkbiab/nfkbiaa dissociates from the complex of nfkb1 + rela.
  ctnnb1/127501156 [CTNNB1] indirectly activates ctnnb1/127501156 [CTNNB1].
  ctnnb1/127501156 [CTNNB1] dissociates from ctnna1.
  ctnnb1/127501156 [CTNNB1] activates the complex of lef1 group (lef1, tcf7, tcf7l2, tcf7l1b, tcf7l1a) + crebbpb group (crebbpb, ep300b, crebbpa, ep300a).
  ctnna1 inhibits chuk/ikbkb/ikbkg.
  gsk3bb/gsk3ba inhibits ctnnb1/127501156 [CTNNB1] by phosphorylation.
  The complex of 127521235 [PCDHA] + 127520175 [PCDHB]/127521232 [PCDHB] + 127494803 [PCDHGA] group (127494803 [PCDHGA], 127525756 [PCDHGA], 127525759 [PCDHGA], 127525763 [PCDHGA], 127525764 [PCDHGA]) inhibits ptk2ba/ptk2bb and ptk2ab/ptk2aa.
  ptk2ba/ptk2bb inhibits rac1b group.
  ptk2ba/ptk2bb inhibits gsk3bb/gsk3ba by phosphorylation.
  rac1b group activates wasf1/127501933 [WASF1].
  127494803 [PCDHGA] group inhibits ctnnb1/127501156 [CTNNB1].
  axin1/axin2 activates the complex of gsk3bb/gsk3ba + apc/apc2 + csnk1a1.
  ppp1r1b inhibits ppp1cb group (ppp1cb, ppp1caa, ppp1cab, 127502235 [PPP1C], 127512734 [PPP1C], 127513167 [PPP1C], 127515760 [PPP1C]).
  cdh2 group binds ctnnb1/127501156 [CTNNB1], jupb/jupa and ctnnd1/ctnnd2a/ctnnd2b.
  cdh2 group activates egfra/erbb2/127506254 [EGFR], fgfr1a/fgfr1b, met, flt4/kdr, igf1ra/igf1rb and pdgfra/pdgfrb.
  ctnnd1/ctnnd2a/ctnnd2b activates arhgap35a/arhgap35b.
  arhgap35a/arhgap35b inhibits rhoac group.
  jupb/jupa binds ctnna1.
  ctnna1 binds limd1a, actb2/actb1 and fmn1 group (fmn1, afdna, tjp1b, tjp1a, vcla, actn4, actn1, 127523799 [VCL]).
  ctnna1 activates the complex of wwc1 + nf2b/nf2a.
  limd1a indirectly activates the complex of tead3a group (tead3a, tead1a, tead3b, tead1b, 127507583 [TEAD]) + yap1/wwtr1.
  limd1a inhibits lats1/lats2.
  lats1/lats2 inhibits the complex of tead3a group + yap1/wwtr1 by phosphorylation.
  fmn1 group binds actb2/actb1.
  ctnnb1/127501156 [CTNNB1] binds ctnna1.
  wwc1 activates lats1/lats2.
  nf2b/nf2a activates the complex of sav1 + stk3.
  The complex of sav1 + stk3 activates lats1/lats2 by phosphorylation.
  pcdh11 group (pcdh11, pcdh20l, pcdh7b, pcdh7a, pcdh1a, pcdh20, pcdh1b, 127514293 [PCDHD1], 127522986 [PCDHD1]) inhibits ppp1cb group and ctnnb1/127501156 [CTNNB1].
  pcdh12 group (pcdh12, pcdh18b, pcdh18a, pcdh17, pcdh8.2, pcdh8.1, pcdh19, pcdh10a, pcdh10b, 127506003 [PCDH8], si:ch73-233f7.1, 127521793 [PCDH10]) indirectly activates the complex of gsk3bb/gsk3ba + apc/apc2 + csnk1a1.
  pcdh18b group (pcdh12, pcdh18b, pcdh18a, pcdh17, pcdh8.2, pcdh8.1, 127506003 [PCDH8]) activates taok1a group (taok1a, taok1b, taok2a, taok3b, taok3a, taok2b).
  pcdh18b group binds cdh2/cdh11/127504911 [CDH2].
  mapk12a group (mapk12a, mapk12b, mapk11, mapk14a, mapk13, mapk14b, zgc:171775) activates the complex of cdh2/127504911 [CDH2] + pcdh18b group + taok1a group.
  egfra/erbb2/127506254 [EGFR] indirectly activates rras group (rras, rras2, mrasa, mrasb, hrasa, hrasb, kras, nras, zgc:55558).
  rras group activates raf1a/raf1b.
  raf1a/raf1b activates map2k1/map2k2b/map2k2a by phosphorylation.
  map2k1/map2k2b/map2k2a activates mapk3/mapk1 by phosphorylation.
  pcdh18a group (pcdh12, pcdh18b, pcdh18a, pcdh17, pcdh10a, pcdh10b, si:ch73-233f7.1, 127521793 [PCDH10]) binds cdh2/127504911 [CDH2] and the complex of wasf1/127501933 [WASF1] + abi2b/abi2a + brk1 + nckap1/nckap1l + cyfip2/cyfip1.
  The complex of wasf1/127501933 [WASF1] + abi2b/abi2a + brk1 + nckap1/nckap1l + cyfip2/cyfip1 activates arpc5b group.
  actb2/actb1 indirectly activates cdh2/127504911 [CDH2] and gabrb1 group (gabrb1, gabrd, gabrb4, 127494528 [GABRA], 127503994 [GABRB]).
  pcdh17 group (pcdh12, pcdh18b, pcdh18a, pcdh17, pcdh19) binds gabrb1 group and the complex of wasf1/127501933 [WASF1] + abi2b/abi2a + brk1 + nckap1/nckap1l + cyfip2/cyfip1.
  erbin inhibits shoc2.
  shoc2 activates rras group.
  pkp1a/pkp1b inhibits the complex of ywhabl group (ywhabl, ywhaqb, ywhaz, ywhaqa, ywhaba, ywhabb, ywhae1, ywhae2, ywhag2, ywhag1, ywhah) + yap1/wwtr1.
  pkp2 indirectly activates yap1/wwtr1.
  pcdh15b/pcdh15a binds cdh23.
  cdh23 binds ush1c/ush1ga/ush1gb.
  ush1c/ush1ga/ush1gb binds myo1cb group (myo1cb, myo1eb, myo1g, myo1hb, myo1ca, myo1ha, myo1ea, myo1f, myo1b, myo1d, myo7aa, myo7ab).
  cdh23 binds pcdh15b/pcdh15a.
  pcdh15b/pcdh15a binds the complex of lhfpl2a group (lhfpl2a, lhfpl3, lhfpl2b, lhfpl4a, lhfpl5b, lhfpl4b, lhfpl6, lhfpl5a, 127496199 [LHFPL]) + tmie + tmc4 group (tmc4, tmc6a, tmc5, tmc2a, tmc1, tmc2b, tmc6b, tmc8, 127511575 [TMC], 127516408 [TMC]).
  wnt16 group activates the complex of lrp5/lrp6 + fzd9b group.
  The complex of lrp5/lrp6 + fzd9b group indirectly activates ctnnb1/127501156 [CTNNB1].
  ctnnb1/127501156 [CTNNB1] activates the complex of lef1 group + crebbpb group.
  The complex of dsg2.1 group (dsg2.1, dsg2l, 127506268 [DSG2], 127506316 [DSG2]) + dsc2l binds the complex of pkp1a/pkp1b/pkp2 + wu:fi04e12/dspa + jupb/jupa.
  The complex of dsg2.1 group + dsc2l indirectly activates gja1a/gja1b/127509473 [GJA1] and scn3b group (scn3b, scn1ba, scn1bb, scn2b, scn12aa, si:ch211-225p5.8).
  The complex of pkp1a/pkp1b/pkp2 + wu:fi04e12/dspa + jupb/jupa binds krt18a.1 group (krt18a.1, krt18a.2, krt1-c5, krt18b, krt97, krt99, krt15, krt95, krt98, krt8, krt5, krt4, desma, viml, vimr1, vim, 127500988 [KRT1], 127500989 [KRT1], 127500990 [KRT1], krt1-19e, krt1-19d, si:ch211-243g18.2, 127522185 [KRT1], 127522191 [KRT1], zgc:158846, si:dkey-222f2.1).
  jupb/jupa inhibits ctnnb1/127501156 [CTNNB1].
  dchs1a/dchs2/127520785 [DCHS1_2] binds 127494195 [FAT4].
  127494195 [FAT4] binds amotl1 group (amotl1, amotl2a, 127496017 [AMOTL], 127502190 [AMOTL]), the complex of si:dkey-92j12.5/127515854 [MPDZ] + pals1a and rerea/rereb.
  celsr3 group (celsr3, celsr2, celsr1b, celsr1a) binds the complex of celsr3 group + vangl2/vangl1/127514150 [VANGL].
  fat2 group (fat2, fat1b, fat3a, fat1a, 127521406 [FAT1_3]) binds rerea/rereb, abi2b group (abi2b, abi2a, nckap1, nckap1l, cyfip2, cyfip1, brk1, wasf1, 127501933 [WASF1]) and enah/vaspb/vaspa.
  vangl2/vangl1/127514150 [VANGL] activates prickle1a group (prickle1a, prickle2a, prickle3, prickle2b).
  wnt5b group (wnt5b, wnt5a, wnt11f2, wnt11) activates the complex of celsr3 group + fzd9b group.
  The complex of celsr3 group + fzd9b group activates dvl3a group.
  dvl3a group activates daam1a/daam2/daam1b.
  dvl3a group indirectly activates rac1b group.
  daam1a/daam2/daam1b dissociates from rhoac group.
  rhoac group indirectly activates mapk9 group (mapk9, mapk8b, mapk8a, 127503882 [JNK], 127524755 [JNK]).
  rac1b group indirectly activates mapk9 group.

[Genes]
  wnt2 (127500190): wingless-type MMTV integration site family, member 2 [K00182]
  wnt2ba (127514183): wingless-type MMTV integration site family, member 2 [K00182]
  wnt2bb (127518019): wingless-type MMTV integration site family, member 2 [K00182]
  wnt3a (127504234): wingless-type MMTV integration site family, member 3 [K00312]
  wnt3 (127524125): wingless-type MMTV integration site family, member 3 [K00312]
  wnt4b (127497064): wingless-type MMTV integration site family, member 4 [K00408]
  wnt4 (127522839): wingless-type MMTV integration site family, member 4 [K00408]
  wnt5b (127510819): wingless-type MMTV integration site family, member 5 [K00444]
  wnt5a (127517676): wingless-type MMTV integration site family, member 5 [K00444]
  wnt6a (127514355): wingless-type MMTV integration site family, member 6 [K00445]
  wnt6b (127518247): wingless-type MMTV integration site family, member 6 [K00445]
  wnt7ab (127505185): wingless-type MMTV integration site family, member 7 [K00572]
  wnt7bb (127507664): wingless-type MMTV integration site family, member 7 [K00572]
  wnt7ba (127511494): wingless-type MMTV integration site family, member 7 [K00572]
  wnt7aa (127522854): wingless-type MMTV integration site family, member 7 [K00572]
  wnt8a (127494615): wingless-type MMTV integration site family, member 8 [K00714]
  127494617: wingless-type MMTV integration site family, member 8 [K00714]
  wnt8b (127525285): wingless-type MMTV integration site family, member 8 [K00714]
  wnt9a (127504150): wingless-type MMTV integration site family, member 9 [K01064]
  wnt9b (127508457): wingless-type MMTV integration site family, member 9 [K01064]
  wnt10b (127505550): wingless-type MMTV integration site family, member 10 [K01357]
  wnt10a (127518246): wingless-type MMTV integration site family, member 10 [K01357]
  wnt11f2 (127513010): wingless-type MMTV integration site family, member 11 [K01384]
  wnt11 (127521874): wingless-type MMTV integration site family, member 11 [K01384]
  wnt16 (127511018): wingless-type MMTV integration site family, member 16 [K01558]
  apc (127520972): adenomatous polyposis coli protein [K02085]
  apc2 (127522624): adenomatous polyposis coli protein 2 isoform X1 [K02085]
  ctnnb1 (127497856): catenin beta 1 [K02105]
  127501156: catenin beta 1 [K02105]
  axin1 (127509733): axin-1 isoform X1 [K02157]
  fzd2 (127509114): frizzled 2 [K02235]
  fzd3b (127498888): frizzled 3 [K02329]
  fzd3a (127502935): frizzled 3 [K02329]
  dvl3a (127497237): segment polarity protein dishevelled [K02353]
  127499988: segment polarity protein dishevelled [K02353]
  dvl1a (127504473): segment polarity protein dishevelled [K02353]
  127512658: segment polarity protein dishevelled [K02353]
  dvl2 (127516199): segment polarity protein dishevelled [K02353]
  dvl1b (127522453): segment polarity protein dishevelled [K02353]
  fzd4 (127495178): frizzled 4 [K02354]
  fzd8b (127500677): frizzled 5/8 [K02375]
  fzd8a (127506224): frizzled 5/8 [K02375]
  fzd5 (127518625): frizzled 5/8 [K02375]
  127497325: frizzled 6 [K02376]
  127501926: frizzled 6 [K02376]
  fzd1 (127497164): frizzled 1/7 [K02432]
  fzd7b (127514638): frizzled 1/7 [K02432]
  fzd7a (127519217): frizzled 1/7 [K02432]
  nfkb1 (127525667): nuclear factor NF-kappa-B p105 subunit [K02580]
  tcf7 (127503210): transcription factor 7 isoform X1 [K02620]
  hrasa (127507367): HRas proto-oncogene, GTPase a [K02833]
  hrasb (127516364): HRas proto-oncogene, GTPase b [K02833]
  fzd9b (127500077): frizzled 9/10 [K02842]
  fzd9a (127512201): frizzled 9/10 [K02842]
  fzd10 (127518024): frizzled 9/10 [K02842]
  lrp5 (127507130): low density lipoprotein receptor-related protein 5/6 [K03068]
  lrp6 (127510775): low density lipoprotein receptor-related protein 5/6 [K03068]
  gsk3bb (127508335): glycogen synthase kinase 3 beta, genome duplicate b [K03083; EC 2.7.11.26]
  gsk3ba (127519323): glycogen synthase kinase-3 beta isoform X1 [K03083; EC 2.7.11.26]
  wnt1 (127505530): wingless-type MMTV integration site family, member 1 [K03209]
  egfra (127505760): epidermal growth factor receptor isoform X1 [K04361; EC 2.7.10.1]
  127506254: epidermal growth factor receptor-like [K04361; EC 2.7.10.1]
  fgfr1a (127516937): fibroblast growth factor receptor 1-A isoform X1 [K04362; EC 2.7.10.1]
  fgfr1b (127521512): fibroblast growth factor receptor 1b isoform X1 [K04362; EC 2.7.10.1]
  pdgfra (127502375): platelet-derived growth factor receptor alpha isoform X1 [K04363; EC 2.7.10.1]
  raf1a (127504685): raf-1 proto-oncogene, serine/threonine kinase a isoform X1 [K04366; EC 2.7.11.1]
  raf1b (127522563): RAF proto-oncogene serine/threonine-protein kinase isoform X1 [K04366; EC 2.7.11.1]
  map2k1 (127499431): dual specificity mitogen-activated protein kinase kinase 1 [K04368; EC 2.7.12.2]
  map2k2b (127502256): dual specificity mitogen-activated protein kinase kinase 2b [K04369; EC 2.7.12.2]
  map2k2a (127519987): dual specificity mitogen-activated protein kinase kinase 2a [K04369; EC 2.7.12.2]
  mapk3 (127509562): mitogen-activated protein kinase 3 [K04371; EC 2.7.11.24]
  mapk1 (127513496): mitogen-activated protein kinase 1 isoform X1 [K04371; EC 2.7.11.24]
  axin2 (127508764): axin 2 [K04385]
  127505389: ras-related C3 botulinum toxin substrate 1-like [K04392]
  127508687: ras-related C3 botulinum toxin substrate 1-like [K04392]
  rac1b (127508911): ras-related C3 botulinum toxin substrate 1b [K04392]
  rac1a (127524274): ras-related C3 botulinum toxin substrate 1 [K04392]
  cdc42l (127497067): cell division cycle 42, like [K04393]
  cdc42l2 (127505518): cell division cycle 42 like 2 isoform X1 [K04393]
  cdc42 (127522841): cell division control protein 42 homolog isoform X1 [K04393]
  stk3 (127501360): serine/threonine-protein kinase 3 [K04412]
  taok1a (127495297): serine/threonine-protein kinase TAO1 [K04429; EC 2.7.11.1]
  taok1b (127503349): serine/threonine-protein kinase TAO1 [K04429; EC 2.7.11.1]
  taok2a (127508608): serine/threonine-protein kinase TAO2 isoform X1 [K04429; EC 2.7.11.1]
  taok3b (127512416): serine/threonine-protein kinase TAO3 isoform X1 [K04429; EC 2.7.11.1]
  taok3a (127512819): serine/threonine-protein kinase TAO3 isoform X1 [K04429; EC 2.7.11.1]
  taok2b (127523437): serine/threonine-protein kinase TAO2 isoform X1 [K04429; EC 2.7.11.1]
  mapk9 (127503188): mitogen-activated protein kinase 9 [K04440; EC 2.7.11.24]
  127503882: mitogen-activated protein kinase 10 isoform X1 [K04440; EC 2.7.11.24]
  mapk8b (127523601): mitogen-activated protein kinase 8 isoform X1 [K04440; EC 2.7.11.24]
  127524755: mitogen-activated protein kinase 10-like isoform X1 [K04440; EC 2.7.11.24]
  mapk8a (127524923): mitogen-activated protein kinase 8 isoform X1 [K04440; EC 2.7.11.24]
  mapk12a (127499931): mitogen-activated protein kinase 12 isoform X1 [K04441; EC 2.7.11.24]
  zgc:171775 (127505446): LOW QUALITY PROTEIN: STKc_p38 domain-containing protein [K04441; EC 2.7.11.24]
  mapk12b (127510537): mitogen-activated protein kinase 12b isoform X1 [K04441; EC 2.7.11.24]
  mapk11 (127510539): mitogen-activated protein kinase 11 [K04441; EC 2.7.11.24]
  mapk14a (127517001): mitogen-activated protein kinase 14A isoform X1 [K04441; EC 2.7.11.24]
  mapk13 (127517204): mitogen-activated protein kinase 13 isoform X1 [K04441; EC 2.7.11.24]
  mapk14b (127522287): mitogen-activated protein kinase 14B isoform X1 [K04441; EC 2.7.11.24]
  chuk (127524669): inhibitor of nuclear factor kappa-B kinase subunit alpha [K04467; EC 2.7.11.10]
  tcf7l1b (127517104): transcription factor 7-like 1-B [K04490]
  tcf7l1a (127521501): transcription factor 7-like 1-A [K04490]
  tcf7l2 (127523576): transcription factor 7-like 2 isoform X1 [K04491]
  lef1 (127516640): lymphoid enhancer-binding factor 1 isoform X1 [K04492]
  crebbpb (127507819): LOW QUALITY PROTEIN: CREB binding protein b [K04498; EC 2.3.1.48]
  ep300b (127509763): histone acetyltransferase p300 isoform X1 [K04498; EC 2.3.1.48]
  crebbpa (127520672): CREB-binding protein isoform X1 [K04498; EC 2.3.1.48]
  ep300a (127524081): histone acetyltransferase p300 isoform X1 [K04498; EC 2.3.1.48]
  psen1 (127498783): presenilin 1 [K04505; EC 3.4.23.-]
  127514150: vang-like [K04510]
  vangl2 (127515294): vang-like [K04510]
  vangl1 (127519076): vang-like [K04510]
  prickle1a (127507066): prickle [K04511]
  prickle2a (127517407): prickle [K04511]
  prickle3 (127517843): prickle [K04511]
  prickle2b (127522457): prickle [K04511]
  daam1a (127498286): disheveled-associated activator of morphogenesis 1 isoform X1 [K04512]
  daam2 (127499136): disheveled-associated activator of morphogenesis 2 isoform X1 [K04512]
  daam1b (127502132): disheveled-associated activator of morphogenesis 1b isoform X1 [K04512]
  rhoac (127505431): rho-related GTP-binding protein RhoA-C [K04513]
  rhoca (127514981): ras homolog family member Ca [K04513]
  rhoab (127517741): rho-related GTP-binding protein RhoA-B [K04513]
  rhocb (127517742): rho-related GTP-binding protein RhoA-D [K04513]
  rhoaa (127518202): rho-related GTP-binding protein RhoA-A [K04513]
  127521361: rho-related GTP-binding protein RhoA-B-like [K04513]
  rock1 (127522588): rho-associated protein kinase 1 isoform X1 [K04514; EC 2.7.11.39]
  psen2 (127521384): presenilin 2 [K04522; EC 3.4.23.-]
  celsr1b (127507576): cadherin EGF LAG seven-pass G-type receptor 1 [K04600]
  celsr1a (127510974): cadherin EGF LAG seven-pass G-type receptor 1 isoform X1 [K04600]
  celsr2 (127521331): cadherin EGF LAG seven-pass G-type receptor 2 [K04601]
  celsr3 (127517797): LOW QUALITY PROTEIN: cadherin EGF LAG seven-pass G-type receptor 3 [K04602]
  nfkbiab (127498579): nuclear factor of kappa light polypeptide gene enhancer in B-cells inhibitor, alpha b [K04734]
  nfkbiaa (127502947): nuclear factor of kappa light polypeptide gene enhancer in B-cells inhibitor, alpha a [K04734]
  rela (127515912): transcription factor p65 [K04735]
  scn12aa (127522914): voltage-gated sodium channel type V alpha [K04838]
  scn1ba (127496872): voltage-gated sodium channel type I beta [K04845]
  si:ch211-225p5.8 (127496873): voltage-gated sodium channel type I beta [K04845]
  scn1bb (127500616): voltage-gated sodium channel type I beta [K04845]
  scn2b (127495407): voltage-gated sodium channel type II beta [K04846]
  scn3b (127495892): voltage-gated sodium channel type III beta [K04847]
  erbb2 (127523623): receptor tyrosine-protein kinase erbB-2 [K05083; EC 2.7.10.1]
  igf1ra (127500363): insulin-like growth factor 1a receptor isoform X1 [K05087; EC 2.7.10.1]
  igf1rb (127516213): insulin-like growth factor 1b receptor [K05087; EC 2.7.10.1]
  pdgfrb (127494775): platelet-derived growth factor receptor beta [K05089; EC 2.7.10.1]
  flt4 (127494582): vascular endothelial growth factor receptor 3 isoform X1 [K05097; EC 2.7.10.1]
  kdr (127502409): vascular endothelial growth factor receptor 2 [K05098; EC 2.7.10.1]
  met (127506703): hepatocyte growth factor receptor [K05099; EC 2.7.10.1]
  ryk (127514331): tyrosine-protein kinase RYK isoform X1 [K05128; EC 2.7.10.1]
  127494528: gamma-aminobutyric acid receptor subunit alpha-2 isoform X1 [K05175]
  127503994: gamma-aminobutyric acid receptor subunit beta-2 isoform X1 [K05181]
  gabrb1 (127524552): gamma-aminobutyric acid receptor subunit beta-1 isoform X1 [K05181]
  gabrd (127517974): gamma-aminobutyric acid receptor subunit delta [K05184]
  gabrb4 (127504099): gamma-aminobutyric acid receptor subunit theta [K05192]
  rerea (127505070): arginine-glutamic acid dipeptide repeats protein isoform X1 [K05628]
  rereb (127514013): arginine-glutamic acid dipeptide repeats protein isoform X1 [K05628]
  127516447: B-cadherin-like isoform X1 [K05689]
  ctnnd1 (127517069): catenin (cadherin-associated protein), delta 1 [K05690]
  ctnna1 (127494040): catenin alpha-1 [K05691]
  actb2 (127508367): actin, cytoplasmic 2 [K05692]
  actb1 (127509863): actin, cytoplasmic 1 [K05692]
  actn4 (127494941): alpha-actinin-4 isoform X1 [K05699]
  actn1 (127524703): alpha-actinin-1 isoform X1 [K05699]
  127523799: LOW QUALITY PROTEIN: vinculin-like [K05700]
  vcla (127524668): vinculin a isoform X1 [K05700]
  tjp1b (127507778): tight junction protein ZO-1 isoform X1 [K05701]
  tjp1a (127515277): tight junction protein ZO-1 isoform X1 [K05701]
  afdna (127502311): afadin isoform X1 [K05702]
  ptk2ab (127497148): focal adhesion kinase 1 isoform X1 [K05725; EC 2.7.10.2]
  ptk2aa (127500741): protein tyrosine kinase 2aa isoform X1 [K05725; EC 2.7.10.2]
  vav2 (127503247): guanine nucleotide exchange factor VAV [K05730]
  vav3a (127505816): guanine nucleotide exchange factor VAV [K05730]
  127517981: guanine nucleotide exchange factor VAV [K05730]
  vav3b (127521965): guanine nucleotide exchange factor VAV [K05730]
  arhgap35a (127495016): glucocorticoid receptor DNA-binding factor 1 [K05732]
  arhgap35b (127512525): glucocorticoid receptor DNA-binding factor 1 [K05732]
  enah (127501787): enabled [K05746]
  cyfip2 (127494317): cytoplasmic FMR1 interacting protein [K05749]
  cyfip1 (127514949): cytoplasmic FMR1 interacting protein [K05749]
  nckap1 (127518499): NCK-associated protein 1 [K05750]
  nckap1l (127523065): NCK-associated protein 1 [K05750]
  abi2b (127514733): abl interactor 2 [K05751]
  abi2a (127518350): abl interactor 2 [K05751]
  brk1 (127522255): chromosome 3 open reading frame 10 [K05752]
  wasf1 (127501932): WAS protein family, member 1 [K05753]
  127501933: WAS protein family, member 1 [K05753]
  127495823: actin related protein 2/3 complex, subunit 5 [K05754]
  arpc5b (127502912): actin related protein 2/3 complex, subunit 5 [K05754]
  arpc5lb (127512434): actin related protein 2/3 complex, subunit 5 [K05754]
  arpc5la (127517994): actin related protein 2/3 complex, subunit 5 [K05754]
  127523669: actin related protein 2/3 complex, subunit 5 [K05754]
  arpc4 (127514036): actin related protein 2/3 complex, subunit 4 [K05755]
  arpc4l (127522074): actin related protein 2/3 complex, subunit 4 [K05755]
  arpc3 (127503542): actin related protein 2/3 complex, subunit 3 [K05756]
  arpc1a (127508539): actin related protein 2/3 complex, subunit 1A/1B [K05757]
  arpc1b (127508540): actin related protein 2/3 complex, subunit 1A/1B [K05757]
  zgc:86896 (127509820): actin-related protein 2/3 complex subunit 1A [K05757]
  arpc2 (127518553): actin related protein 2/3 complex, subunit 2 [K05758]
  ptk2ba (127499105): protein-tyrosine kinase 2-beta isoform X1 [K05871; EC 2.7.10.2]
  ptk2bb (127502502): protein tyrosine kinase 2 beta, b [K05871; EC 2.7.10.2]
  pals1a (127498703): protein PALS1 [K06091]
  si:dkey-92j12.5 (127496290): multiple PDZ domain protein [K06095]
  127515854: multiple PDZ domain protein isoform X1 [K06095]
  amotl1 (127495335): angiomotin-like protein 1 isoform X1 [K06104]
  127496017: angiomotin-like 2a [K06104]
  127502190: LOW QUALITY PROTEIN: angiomotin-like 2a [K06104]
  amotl2a (127514587): angiomotin-like 2a [K06104]
  psenen (127495961): presenilin enhancer 2 [K06170]
  ncstn (127496209): nicastrin [K06171]
  aph1b (127516049): gamma-secretase subunit APH-1 [K06172]
  zgc:114200 (127521128): gamma-secretase subunit APH-1 [K06172]
  ppp1cb (127498956): serine\/threonine-protein phosphatase PP1-beta catalytic subunit [K06269; EC 3.1.3.16]
  127502235: serine\/threonine-protein phosphatase PP1-beta catalytic subunit-like [K06269; EC 3.1.3.16]
  ppp1caa (127508387): protein phosphatase 1, catalytic subunit, alpha isozyme a [K06269; EC 3.1.3.16]
  127512734: serine\/threonine-protein phosphatase PP1-gamma catalytic subunit A [K06269; EC 3.1.3.16]
  127513167: serine\/threonine-protein phosphatase PP1-gamma catalytic subunit A [K06269; EC 3.1.3.16]
  127515760: serine\/threonine-protein phosphatase PP1-beta catalytic subunit [K06269; EC 3.1.3.16]
  ppp1cab (127523467): protein phosphatase 1, catalytic subunit, alpha isozyme b [K06269; EC 3.1.3.16]
  vaspb (127499671): vasodilator-stimulated phosphoprotein isoform X1 [K06274]
  vaspa (127521954): vasodilator stimulated phosphoprotein a [K06274]
  cdh5 (127515709): cadherin-5 [K06533]
  ywhae1 (127496066): tyrosine 3-monooxygenase\/tryptophan 5-monooxygenase activation protein, epsilon polypeptide 1 isoform X1 [K06630]
  ywhae2 (127515575): tyrosine 3-monooxygenase\/tryptophan 5-monooxygenase activation protein, epsilon polypeptide 2 [K06630]
  127494308: disintegrin and metalloproteinase domain-containing protein 10 [K06704; EC 3.4.24.81]
  adam10a (127515451): disintegrin and metalloproteinase domain-containing protein 10 [K06704; EC 3.4.24.81]
  si:ch1073-396h14.1 (127520833): disintegrin and metalloproteinase domain-containing protein 10 [K06704; EC 3.4.24.81]
  cdh2 (127502143): cadherin-2 [K06736]
  127504911: cadherin-2-like isoform X1 [K06736]
  cdh4 (127522115): cadherin-4 isoform X1 [K06797]
  cdh6 (127501056): cadherin-6 isoform X1 [K06798]
  cdh7a (127502084): cadherin-7a [K06799]
  cdh8 (127515804): cadherin-8 isoform X1 [K06800]
  cdh10a (127504431): cadherin-10a [K06802]
  127523514: cadherin-10 [K06802]
  cdh11 (127515708): cadherin-11 [K06803]
  cdh12a (127503961): cadherin-12a [K06804]
  cdh12b (127523513): LOW QUALITY PROTEIN: cadherin-12 [K06804]
  127523913: cadherin-18 isoform X1 [K06805]
  cdh13 (127499348): cadherin-13 isoform X1 [K06808]
  cdh15 (127516449): cadherin-15 [K06809]
  cdh16 (127516557): cadherin-17 [K06810]
  cdh17 (127497645): cadherin-17 isoform X1 [K06811]
  cdh22 (127514601): cadherin-22 isoform X1 [K06812]
  cdh23 (127524603): LOW QUALITY PROTEIN: cadherin-23 [K06813]
  ikbkb (127517699): inhibitor of nuclear factor kappa-B kinase subunit beta [K07209; EC 2.7.11.10]
  ikbkg (127505066): NF-kappa-B essential modulator isoform X1 [K07210]
  gja1a (127498926): gap junction alpha-1 protein [K07372]
  gja1b (127502266): gap junction alpha-1 protein [K07372]
  127509473: gap junction alpha-1 protein-like [K07372]
  dsg2.1 (127501842): LOW QUALITY PROTEIN: desmoglein-2.1 [K07597]
  dsg2l (127506264): desmoglein-2 isoform X1 [K07597]
  127506268: desmoglein-2-like isoform X1 [K07597]
  127506316: desmoglein-2-like [K07597]
  dsc2l (127502144): desmocollin 2 like [K07601]
  127500988: keratin, type I cytoskeletal 13-like isoform X1 [K07604]
  127500989: keratin, type I cytoskeletal 13-like isoform X1 [K07604]
  127500990: keratin, type I cytoskeletal 13-like [K07604]
  krt1-19e (127500991): keratin type 1 c19e [K07604]
  krt1-19d (127501661): keratin, type I cytoskeletal 13 [K07604]
  krt18a.1 (127504928): keratin, type I cytoskeletal 18 [K07604]
  krt18a.2 (127504929): keratin, type I cytoskeletal 18 [K07604]
  krt1-c5 (127513628): keratin, type 1, gene c5 isoform X1 [K07604]
  krt18b (127514426): keratin, type I cytoskeletal 18b isoform X1 [K07604]
  krt97 (127520826): keratin 97 [K07604]
  si:ch211-243g18.2 (127521770): keratin, type I cytoskeletal 18 [K07604]
  127522185: keratin, type I cytoskeletal 19-like [K07604]
  krt99 (127522186): keratin 99 [K07604]
  krt15 (127522187): keratin, type I cytoskeletal 15 [K07604]
  127522191: LOW QUALITY PROTEIN: keratin, type I cytoskeletal 15-like [K07604]
  krt95 (127522192): keratin 95 [K07604]
  krt98 (127522193): keratin 98 [K07604]
  krt8 (127504694): keratin, type II cytoskeletal 8 [K07605]
  krt5 (127505277): keratin, type II cytoskeletal 5 [K07605]
  krt4 (127514144): keratin, type II cytoskeletal 4 [K07605]
  zgc:158846 (127514955): keratin, type II cytoskeletal 8 [K07605]
  si:dkey-222f2.1 (127519773): keratin, type II cytoskeletal 8 [K07605]
  viml (127502708): vimentin like [K07606]
  vimr1 (127503729): vimentin [K07606]
  vim (127506167): vimentin [K07606]
  desma (127518564): desmin a isoform X1 [K07610]
  kras (127506985): GTPase KRas [K07827]
  zgc:55558 (127508487): GTPase KRas [K07827]
  nras (127517208): GTPase NRas [K07828]
  rras (127508034): ras-related protein R-Ras [K07830]
  rras2 (127515439): ras-related protein R-Ras2 isoform X1 [K07830]
  mrasa (127518891): Ras-related protein M-Ras [K07831]
  mrasb (127521489): Ras-related protein M-Ras [K07831]
  rac2 (127509135): Ras-related C3 botulinum toxin substrate 2 [K07860]
  rac3a (127509821): Ras-related C3 botulinum toxin substrate 3 [K07861]
  rac3b (127523939): Ras-related C3 botulinum toxin substrate 3 [K07861]
  lats1 (127502273): serine/threonine-protein kinase LATS1 isoform X1 [K08791; EC 2.7.11.1]
  lats2 (127518646): serine/threonine-protein kinase LATS2 [K08791; EC 2.7.11.1]
  csnk1a1 (127494787): casein kinase I isoform X1 [K08957; EC 2.7.11.1]
  tead3a (127505280): transcriptional enhancer factor TEF-5 isoform X1 [K09448]
  tead1a (127507338): transcriptional enhancer factor TEF-1a [K09448]
  127507583: transcriptional enhancer factor TEF-3-like isoform X1 [K09448]
  tead3b (127514504): TEA domain family member 3 b isoform X1 [K09448]
  tead1b (127515626): transcriptional enhancer factor TEF-1 isoform X1 [K09448]
  jupb (127501406): junction plakoglobin [K10056]
  jupa (127522180): junction plakoglobin a [K10056]
  myo1cb (127495083): myosin Ic, paralog b isoform X1 [K10356]
  myo1eb (127497167): myosin IEb [K10356]
  myo1g (127500552): unconventional myosin-Ig [K10356]
  myo1hb (127512402): unconventional myosin-Ih isoform X1 [K10356]
  myo1ca (127512864): unconventional myosin-Ic isoform X1 [K10356]
  myo1ha (127512943): LOW QUALITY PROTEIN: unconventional myosin-Ih [K10356]
  myo1ea (127515820): unconventional myosin-Ie isoform X1 [K10356]
  myo1f (127517478): unconventional myosin-If [K10356]
  myo1b (127518791): unconventional myosin-Ib isoform X1 [K10356]
  myo1d (127523489): unconventional myosin-Id isoform X1 [K10356]
  myo7aa (127499957): myosin VIIAa isoform X1 [K10359]
  myo7ab (127503470): unconventional myosin-VIIa [K10359]
  fmn1 (127502817): formin 1 [K10367]
  wu:fi04e12 (127502070): desmoplakin isoform X1 [K10381]
  dspa (127522625): desmoplakin isoform X1 [K10381]
  pkp1a (127505261): plakophilin-1 isoform X1 [K10387]
  pkp1b (127514727): plakophilin-1 [K10387]
  pkp2 (127510808): plakophilin 2 [K12642]
  erbin (127520024): erbb2-interacting protein [K12796]
  ppp1r1b (127501276): protein phosphatase 1 regulatory subunit 1B isoform X1 [K15494]
  ywhabl (127497906): tyrosine 3-monooxygenase\/tryptophan 5-monooxygenase activation protein, beta polypeptide like [K16197]
  ywhaqb (127498371): tyrosine 3-monooxygenase\/tryptophan 5-monooxygenase activation protein, theta polypeptide b [K16197]
  ywhaz (127500602): 14-3-3 protein zeta\/delta [K16197]
  ywhaqa (127502961): tyrosine 3-monooxygenase\/tryptophan 5-monooxygenase activation protein, theta polypeptide a [K16197]
  ywhaba (127513957): 14-3-3 protein beta\/alpha-A [K16197]
  ywhabb (127517621): 14-3-3 protein beta\/alpha-B [K16197]
  ywhag2 (127495139): 14-3-3 protein gamma-B [K16198]
  ywhag1 (127513113): 14-3-3 protein gamma-1 [K16198]
  ywhah (127520700): 14-3-3 protein eta [K16198]
  127521235: protocadherin alpha-C2-like isoform X1 [K16493]
  127520175: protocadherin beta-16 [K16494]
  127521232: protocadherin beta-16-like isoform X1 [K16494]
  127494803: protocadherin gamma-A11-like [K16495]
  127525756: protocadherin beta-15-like isoform X1 [K16495]
  127525759: protocadherin beta-15-like isoform X1 [K16495]
  127525763: protocadherin beta-15-like [K16495]
  127525764: protocadherin gamma-A11-like [K16495]
  pcdh11 (127494352): protocadherin-11 X-linked isoform X1 [K16498]
  pcdh20l (127494572): protocadherin-20 [K16498]
  127514293: protocadherin-9 isoform X1 [K16498]
  pcdh7b (127516072): protocadherin-7b isoform X1 [K16498]
  pcdh7a (127519808): protocadherin-7 isoform X1 [K16498]
  pcdh1a (127521056): protocadherin-1 [K16498]
  pcdh20 (127522351): protocadherin-20 [K16498]
  127522986: protocadherin-20-like [K16498]
  pcdh1b (127525733): protocadherin-1 isoform X1 [K16498]
  pcdh12 (127494506): protocadherin-12 [K16499]
  pcdh18b (127494750): protocadherin-18b isoform X1 [K16499]
  pcdh18a (127518557): protocadherin-18a isoform X1 [K16499]
  pcdh17 (127522778): protocadherin-17 isoform X1 [K16499]
  pcdh15b (127523849): protocadherin-15b isoform X1 [K16500]
  pcdh15a (127525472): LOW QUALITY PROTEIN: protocadherin-15a [K16500]
  fat2 (127494318): protocadherin Fat 2 [K16506, K28839]
  fat1b (127494757): LOW QUALITY PROTEIN: protocadherin Fat 1 [K16506]
  fat3a (127495580): protocadherin Fat 3a isoform X1 [K16506]
  fat1a (127517525): protocadherin Fat 1a isoform X1 [K16506]
  127521406: protocadherin Fat 3 isoform X1 [K16506]
  dchs1a (127495784): protocadherin-16 [K16507]
  dchs2 (127515747): protocadherin-23 isoform X1 [K16507]
  127520785: protocadherin-16-like [K16507]
  127494195: protocadherin Fat 4 [K16669]
  limd1a (127497218): LIM domain-containing protein 1 [K16682]
  nf2b (127503529): NF2, moesin-ezrin-radixin like (MERLIN) tumor suppressor b [K16684]
  nf2a (127512778): NF2, moesin-ezrin-radixin like (MERLIN) tumor suppressor a isoform X1 [K16684]
  wwc1 (127503893): protein KIBRA [K16685]
  sav1 (127525064): scaffold protein salvador [K16686]
  yap1 (127499468): transcriptional coactivator YAP1 [K16687]
  wwtr1 (127520579): WW domain-containing transcription regulator protein 1 [K16820]
  actr2a (127510666): actin-related protein 2-A [K17260]
  zgc:101810 (127516019): actin-related protein 2-A [K17260]
  actr2b (127525265): actin-related protein 2-B [K17260]
  127502798: rho-associated protein kinase 2-like isoform X1 [K17388; EC 2.7.11.39]
  rock2a (127524531): rho-associated protein kinase 2 isoform X1 [K17388; EC 2.7.11.39]
  actr3b (127506160): actin-related protein 3B isoform X1 [K18584]
  actr3 (127518527): actin-related protein 3 [K18584]
  shoc2 (127520546): leucine-rich repeat protein SHOC2 [K19613]
  ush1c (127507528): harmonin isoform X1 [K21877]
  ush1ga (127508603): pre-mRNA splicing regulator USH1G [K21878]
  ush1gb (127524161): pre-mRNA splicing regulator USH1G [K21878]
  tmc4 (127496660): transmembrane channel-like protein 7 [K21988]
  tmc6a (127508279): transmembrane channel-like protein 6 isoform X1 [K21988]
  tmc5 (127509034): transmembrane channel-like protein 5 [K21988]
  127511575: transmembrane channel-like protein 7 [K21988]
  tmc2a (127512106): transmembrane channel-like protein 2-A [K21988]
  tmc1 (127512504): transmembrane channel-like protein 1 isoform X1 [K21988]
  tmc2b (127512505): transmembrane channel-like protein 2-B [K21988]
  127516408: transmembrane channel-like protein 3 isoform X1 [K21988]
  tmc6b (127522289): transmembrane channel-like protein 6b [K21988]
  tmc8 (127522867): transmembrane channel-like protein 7 isoform X1 [K21988]
  cdh26.1 (127505411): cadherin-like protein 26 [K22658]
  ctnnd2a (127505854): catenin delta-2 [K23491]
  ctnnd2b (127506566): catenin delta-2 [K23491]
  127496199: LHFPL tetraspan subfamily member 6 protein [K23893]
  lhfpl2a (127504134): LHFPL tetraspan subfamily member 2a protein [K23893]
  lhfpl3 (127510801): LHFPL tetraspan subfamily member 3 protein [K23893]
  lhfpl2b (127513348): LHFPL tetraspan subfamily member 2b [K23893]
  lhfpl4a (127514761): LHFPL tetraspan subfamily member 3 protein isoform X1 [K23893]
  lhfpl5b (127517003): LHFPL tetraspan subfamily member 5b [K23893]
  lhfpl4b (127517071): LOW QUALITY PROTEIN: LHFPL tetraspan subfamily member 3 protein [K23893]
  lhfpl6 (127521639): LHFPL tetraspan subfamily member 6 protein [K23893]
  lhfpl5a (127522062): LHFPL tetraspan subfamily member 5 protein [K23893]
  tmie (127524930): transmembrane inner ear expressed protein [K23907]
  127506003: protocadherin-8-like [K28835]
  pcdh8.2 (127518713): protocadherin-8 [K28835]
  pcdh8.1 (127518714): protocadherin-8 [K28835]
  pcdh10a (127494018): protocadherin-10a isoform X4 [K28836]
  pcdh10b (127494548): protocadherin-10b isoform X1 [K28836]
  si:ch73-233f7.1 (127494756): protocadherin beta-15 isoform X1 [K28836]
  127521793: protocadherin-10 [K28836]
  pcdh19 (127494284): protocadherin-19 isoform X1 [K28837]

The pathway described above: Cadherin signaling - Ctenopharyngodon idella (grass carp)
KEGG pathway cide04519
